D-alanine biosynthesis in Gordonia spumicola

Class: Amino-acid biosynthesis. Proteins placed by automatic annotation (unreviewed entries).

Sub-pathway: D-alanine from L-alanine
Step 1 of 1: alanine racemase (EC 5.1.1.1). Genes: alr (nbrc107696_23210, A0A7I9V988)
  L-alanine = D-alanine [RHEA:20249]
